Glutathione metabolism in Terasakiella magnetica

Class: Sulfur metabolism. Proteins placed by automatic annotation (unreviewed entries).

Member: gamma-glutamyltransferase (EC 2.3.2.2); glutathione gamma-glutamate hydrolase (EC 3.4.19.13). Genes: ggt (MTBPR1_20308, A0A1C3RGQ8)
  an N-terminal (5-L-glutamyl)-[peptide] + an alpha-amino acid = 5-L-glutamyl amino acid + an N-terminal L-alpha-aminoacyl-[peptide] [RHEA:23904]
  glutathione + H2O = L-cysteinylglycine + L-glutamate [RHEA:28807]
  an S-substituted glutathione + H2O = an S-substituted L-cysteinylglycine + L-glutamate [RHEA:59468]
Member: glutathione gamma-glutamate hydrolase (EC 3.4.19.13); gamma-glutamyltransferase (EC 2.3.2.2). Genes: ggt (MTBPR1_60114, A0A1C3RK28)
  glutathione + H2O = L-cysteinylglycine + L-glutamate [RHEA:28807]
  an N-terminal (5-L-glutamyl)-[peptide] + an alpha-amino acid = 5-L-glutamyl amino acid + an N-terminal L-alpha-aminoacyl-[peptide] [RHEA:23904]
  an S-substituted glutathione + H2O = an S-substituted L-cysteinylglycine + L-glutamate [RHEA:59468]
